# Cellular respiration > oxidative phosphorylation > ATP synthase complex > assembly > chaperone (ATP10)

Organism: Solanum lycopersicum
Source: MapMan bin assignment (PLAZA 5.0)

Genes assigned to this bin (1):
- LOC101266482 (uncharacterized LOC101266482)

Identifier: 2.4.6.3.1
Parent bin: Cellular respiration > oxidative phosphorylation > ATP synthase complex > assembly
